# Carbapenem biosynthesis - Thermoleophilum album
KEGG pathway talu00332
Organism: Thermoleophilum album (Prokaryotes > Bacteria > Actinomycetota > Thermoleophilum)
The steps and any description are KEGG's general ones. This genome's genes are matched to them by orthology.
Class: Metabolism > Biosynthesis of other secondary metabolites

[Reactions]
* L-Glutamate => L-Glutamyl 5-phosphate. ATP + L-Glutamate <=> ADP + L-Glutamyl 5-phosphate (R00239, EC 2.7.2.11). Catalysed by glutamate 5-kinase: proB (JDY09_06225).
* L-Glutamyl 5-phosphate => L-Glutamate 5-semialdehyde. L-Glutamate 5-semialdehyde + Orthophosphate + NADP+ <=> L-Glutamyl 5-phosphate + NADPH + H+ (R03313, EC 1.2.1.41). Catalysed by glutamate-5-semialdehyde dehydrogenase: JDY09_06220.
